L-alanine degradation via dehydrogenase pathway in Aerococcus tenax

Class: Amino-acid degradation. Proteins placed by automatic annotation (unreviewed entries).

Sub-pathway: NH(3) and pyruvate from L-alanine
Step 1 of 1: alanine dehydrogenase (EC 1.4.1.1). Genes: ald (F6I34_05670, A0A5N1BIQ5)
  L-alanine + NAD(+) + H2O = pyruvate + NH4(+) + NADH + H(+) [RHEA:18405]
